# Phenylalanine metabolism - Ictalurus furcatus (blue catfish)
KEGG pathway ifu00360
Organism: Ictalurus furcatus (blue catfish) (Eukaryotes > Animals > Fishes > Siluriformes)
Projected from a reference pathway through KEGG orthologs, so not all of it need apply to this organism.
Class: Metabolism > Amino acid metabolism

Reactions
  Phenylpyruvate <=> L-Phenylalanine. L-Phenylalanine + 2-Oxoglutarate <=> Phenylpyruvate + L-Glutamate (R00694, EC 2.6.1.1, 2.6.1.5). Catalysed by tyrosine aminotransferase: tat (128606922); aspartate aminotransferase, cytoplasmic: got1l1 (128607502), got1 (128605608); aspartate aminotransferase, mitochondrial: got2a (128606750).
  Phenylpyruvate => 2-Hydroxyphenylacetate. Phenylpyruvate + Oxygen <=> 2-Hydroxyphenylacetate + CO2 (R01372, EC 1.13.11.27). Catalysed by 4-hydroxyphenylpyruvate dioxygenase: 128607455, hpda (128603926).
  Phenylacetaldehyde <=> Phenylacetic acid. Phenylacetaldehyde + NAD+ + H2O <=> Phenylacetic acid + NADH + H+ (R02536, EC 1.2.1.5). Catalysed by aldehyde dehydrogenase (NAD(P)+): aldh3b1 (128622276).
  Phenylacetaldehyde <=> Phenylacetic acid. Phenylacetaldehyde + NADP+ + H2O <=> Phenylacetic acid + NADPH + H+ (R02537, EC 1.2.1.5). Catalysed by aldehyde dehydrogenase (NAD(P)+): aldh3b1.
  Phenylpyruvate <=> 2-Hydroxy-3-phenylpropenoate (R01378, EC 5.3.2.1). Catalysed by phenylpyruvate tautomerase: mif (128611197).
  L-Phenylalanine => Phenylpyruvate. L-Phenylalanine + H2O + Oxygen <=> Phenylpyruvate + Ammonia + Hydrogen peroxide (R00689, EC 1.4.3.2). Catalysed by L-amino-acid oxidase: il4i1 (128621812).
  L-Phenylalanine => Phenethylamine. L-Phenylalanine <=> Phenethylamine + CO2 (R00699, EC 4.1.1.28). Catalysed by aromatic-L-amino-acid/L-tryptophan decarboxylase: ddc (128605350).
  Phenethylamine <=> Phenylacetaldehyde. Phenethylamine + Oxygen + H2O <=> Phenylacetaldehyde + Ammonia + Hydrogen peroxide (R02613, EC 1.4.3.21, 1.4.3.4). Catalysed by monoamine oxidase: maoa (128608779), 128620467, 128620469; primary-amine oxidase: aoc2 (128603643).
  L-Phenylalanine => L-Tyrosine. Tetrahydrobiopterin + L-Phenylalanine + Oxygen <=> Dihydrobiopterin + L-Tyrosine + H2O (R01795, EC 1.14.16.1). Catalysed by phenylalanine-4-hydroxylase: pah (128623225).

Compounds on the reference map, across all species
Pyruvate; Acetyl-CoA; Succinate; L-Phenylalanine; L-Tyrosine; Acetaldehyde; Succinyl-CoA; Fumarate; Phenylpyruvate; trans-Cinnamate; Benzoyl-CoA; Phenylacetyl-CoA; 2-Hydroxy-2,4-pentadienoate; Phenylacetaldehyde; 4-Hydroxyphenylacetate; 3-(2-Hydroxyphenyl)propanoate; trans-2-Hydroxycinnamate; alpha-Oxo-benzeneacetic acid; 3-Oxoadipyl-CoA; D-Phenylalanine; 2-Phenylacetamide; 2-Hydroxy-3-phenylpropenoate; N-Acetyl-L-phenylalanine; 4-Hydroxy-2-oxopentanoate; 3-(2,3-Dihydroxyphenyl)propanoate; Phenylacetylglutamine; 2-Hydroxy-6-oxonona-2,4-diene-1,9-dioate; Phenethylamine; 3-Hydroxyphenylacetate; Phenylacetylglycine; Phenyllactate; Phenylpropanoate; 2-Hydroxyphenylacetate; Phenylethyl alcohol; 2,6-Dihydroxyphenylacetate; Phenylacetic acid; 3-(3-Hydroxyphenyl)propanoic acid; cis-3-(Carboxy-ethyl)-3,5-cyclo-hexadiene-1,2-diol; trans-3-Hydroxycinnamate; cis-3-(3-Carboxyethenyl)-3,5-cyclohexadiene-1,2-diol; trans-2,3-Dihydroxycinnamate; 2-Hydroxy-6-ketononatrienedioate; 5-Carboxy-2-pentenoyl-CoA; (3S)-3-Hydroxyadipyl-CoA; Phenylglyoxylyl-CoA; 3-Oxo-5,6-dehydrosuberyl-CoA; 3-Oxo-5,6-dehydrosuberyl-CoA semialdehyde; 2-Oxepin-2(3H)-ylideneacetyl-CoA; 2-(1,2-Epoxy-1,2-dihydrophenyl)acetyl-CoA

Related pathways
  Glycolysis / Gluconeogenesis; Citrate cycle (TCA cycle); Tyrosine metabolism; Phenylalanine, tyrosine and tryptophan biosynthesis
